RNA biosynthesis > transcriptional regulation > transcriptional repression > PPD-KIX repressor complex > component KIX
Selaginella moellendorffii, MapMan bin assignment (PLAZA 5.0)

Identifier: 15.5.51.7.2
Parent bin: RNA biosynthesis > transcriptional regulation > transcriptional repression > PPD-KIX repressor complex

Genes assigned to this bin (2):
- SMO112G0058
- SMO364G0177
